Glycolysis / Gluconeogenesis - Lentisphaera profundi
KEGG pathway lpro00010
Organism: Lentisphaera profundi (Prokaryotes > Bacteria > Lentisphaerota > Lentisphaera)
Derived from the reference map by orthology, which does not show that the pathway is active here.
Only part of this genome's gene assignments is listed here.
Class: Metabolism > Carbohydrate metabolism

Glycolysis is the process of converting glucose into pyruvate and generating small amounts of ATP (energy) and NADH (reducing power). It is a central pathway that produces important precursor metabolites: six-carbon compounds of glucose-6P and fructose-6P and three-carbon compounds of glycerone-P, glyceraldehyde-3P, glycerate-3P, phosphoenolpyruvate, and pyruvate. Acetyl-CoA, another important precursor metabolite, is produced by oxidative decarboxylation of pyruvate. When the enzyme genes of this pathway are examined in completely sequenced genomes, the reaction steps of three-carbon compounds from glycerone-P to pyruvate form a conserved core module, which is found in almost all organisms and which sometimes contains operon structures in bacterial genomes. Gluconeogenesis is a synthesis pathway of glucose from noncarbohydrate precursors. It is essentially a reversal of glycolysis with minor variations of alternative paths.

Glycolysis, core module involving three-carbon compounds (module M00002, complete in this genome):
1) Glycerone phosphate <=> D-Glyceraldehyde 3-phosphate. D-Glyceraldehyde 3-phosphate <=> Glycerone phosphate (R01015, EC 5.3.1.1). Catalysed by triosephosphate isomerase (TIM): tpiA (PQO03_07055).
2) D-Glyceraldehyde 3-phosphate <=> 3-Phospho-D-glyceroyl phosphate. D-Glyceraldehyde 3-phosphate + Orthophosphate + NAD+ <=> 3-Phospho-D-glyceroyl phosphate + NADH + H+ (R01061, EC 1.2.1.12). Catalysed by glyceraldehyde 3-phosphate dehydrogenase (phosphorylating): gap (PQO03_14695).
3) 3-Phospho-D-glyceroyl phosphate <=> 3-Phospho-D-glycerate. ATP + 3-Phospho-D-glycerate <=> ADP + 3-Phospho-D-glyceroyl phosphate (R01512, EC 2.7.2.3). Catalysed by phosphoglycerate kinase: PQO03_19645.
4) 3-Phospho-D-glycerate <=> 2-Phospho-D-glycerate. 2-Phospho-D-glycerate <=> 3-Phospho-D-glycerate (R01518, EC 5.4.2.12). Catalysed by 2,3-bisphosphoglycerate-independent phosphoglycerate mutase: gpmI (PQO03_00030).
5) 2-Phospho-D-glycerate <=> Phosphoenolpyruvate. 2-Phospho-D-glycerate <=> Phosphoenolpyruvate + H2O (R00658, EC 4.2.1.11). Catalysed by enolase 1/2/3: eno (PQO03_19785).
6) Phosphoenolpyruvate => Pyruvate. ATP + Pyruvate <=> ADP + Phosphoenolpyruvate (R00200, EC 2.7.1.40). Catalysed by pyruvate kinase: pyk (PQO03_02040).

Pyruvate oxidation, pyruvate => acetyl-CoA (module M00307, complete in this genome):
1) Pyruvate + Thiamin diphosphate => 2-(alpha-Hydroxyethyl)thiamine diphosphate. Pyruvate + Thiamin diphosphate <=> 2-(alpha-Hydroxyethyl)thiamine diphosphate + CO2 (R00014, EC 1.2.4.1). Catalysed by pyruvate dehydrogenase E1 component subunit alpha: pdhA (PQO03_09435); pyruvate dehydrogenase E1 component subunit beta: PQO03_09440.
2) 2-(alpha-Hydroxyethyl)thiamine diphosphate + Enzyme N6-(lipoyl)lysine <=> [Dihydrolipoyllysine-residue acetyltransferase] S-acetyldihydrolipoyllysine + Thiamin diphosphate (R03270, EC 1.2.4.1). Catalysed by pyruvate dehydrogenase E1 component subunit alpha: pdhA; pyruvate dehydrogenase E1 component subunit beta: PQO03_09440.
3) [Dihydrolipoyllysine-residue acetyltransferase] S-acetyldihydrolipoyllysine <=> Acetyl-CoA + Enzyme N6-(dihydrolipoyl)lysine. Acetyl-CoA + Enzyme N6-(dihydrolipoyl)lysine <=> CoA + [Dihydrolipoyllysine-residue acetyltransferase] S-acetyldihydrolipoyllysine (R02569, EC 2.3.1.12). Catalysed by pyruvate dehydrogenase E2 component (dihydrolipoyllysine-residue acetyltransferase): PQO03_09445.
- Alternative to steps 1-3: Pyruvate => Acetyl-CoA. Pyruvate + CoA + NAD+ <=> Acetyl-CoA + CO2 + NADH + H+ (R00209, EC 1.2.1.104). Catalysed by pyruvate dehydrogenase E1 component subunit alpha: pdhA; pyruvate dehydrogenase E1 component subunit beta: PQO03_09440; dihydrolipoyl dehydrogenase: lpdA (PQO03_02400), lpdA (PQO03_09450), PQO03_21790; pyruvate dehydrogenase E2 component (dihydrolipoyllysine-residue acetyltransferase): PQO03_09445. Alternatively: 2 Reduced ferredoxin + Acetyl-CoA + CO2 + 2 H+ <=> 2 Oxidized ferredoxin + Pyruvate + CoA (R01196, EC 1.2.7.11). Catalysed by 2-oxoglutarate/2-oxoacid ferredoxin oxidoreductase subunit alpha: PQO03_16780; 2-oxoglutarate/2-oxoacid ferredoxin oxidoreductase subunit beta: PQO03_16785.
4) Enzyme N6-(dihydrolipoyl)lysine <=> Enzyme N6-(lipoyl)lysine. Enzyme N6-(dihydrolipoyl)lysine + NAD+ <=> Enzyme N6-(lipoyl)lysine + NADH + H+ (R07618, EC 1.8.1.4). Catalysed by dihydrolipoyl dehydrogenase: lpdA, PQO03_21790.

Glycolysis (Embden-Meyerhof pathway), glucose => pyruvate (module M00001, partly present):
1) alpha-D-Glucose => alpha-D-Glucose 6-phosphate. ATP + alpha-D-Glucose <=> ADP + alpha-D-Glucose 6-phosphate (R01786, EC 2.7.1.2). Catalysed by glucokinase: PQO03_16730.
2) alpha-D-Glucose 6-phosphate <=> D-Fructose 6-phosphate (R13199, EC 5.3.1.9). Catalysed by glucose-6-phosphate isomerase: PQO03_04725.
3) D-Fructose 6-phosphate => D-Fructose 1,6-bisphosphate. Reaction R00756 or R05805.
4) D-Fructose 1,6-bisphosphate <=> Glycerone phosphate + D-Glyceraldehyde 3-phosphate (R01068, EC 4.1.2.13). Catalysed by fructose-bisphosphate aldolase, class II: fbaA (PQO03_07910).
5) Glycerone phosphate <=> D-Glyceraldehyde 3-phosphate. Reaction R01015 (tpiA), as in step 1 of module M00002.
6) D-Glyceraldehyde 3-phosphate <=> 3-Phospho-D-glyceroyl phosphate. Reaction R01061 (gap), as in step 2 of module M00002.
7) 3-Phospho-D-glyceroyl phosphate <=> 3-Phospho-D-glycerate. Reaction R01512 (PQO03_19645), as in step 3 of module M00002.
8) 3-Phospho-D-glycerate <=> 2-Phospho-D-glycerate. Reaction R01518 (gpmI), as in step 4 of module M00002.
9) 2-Phospho-D-glycerate <=> Phosphoenolpyruvate. Reaction R00658 (eno), as in step 5 of module M00002.
10) Phosphoenolpyruvate => Pyruvate. Reaction R00200 (pyk), as in step 6 of module M00002.

Further reactions:
- Oxaloacetate => Phosphoenolpyruvate. ATP + Oxaloacetate <=> ADP + Phosphoenolpyruvate + CO2 (R00341, EC 4.1.1.49). Catalysed by phosphoenolpyruvate carboxykinase (ATP): pckA (PQO03_12935).
- alpha-D-Glucose <=> beta-D-Glucose (R01602, EC 5.1.3.3). Catalysed by aldose 1-epimerase: PQO03_09020, PQO03_18095.
- beta-D-Glucose => beta-D-Glucose 6-phosphate. ATP + beta-D-Glucose <=> ADP + beta-D-Glucose 6-phosphate (R01600, EC 2.7.1.2). Catalysed by glucokinase: PQO03_16730.
- alpha-D-Glucose 6-phosphate <=> beta-D-Glucose 6-phosphate (R02739, EC 5.3.1.9). Catalysed by glucose-6-phosphate isomerase: PQO03_04725.
- alpha-D-Glucose 6-phosphate <=> beta-D-Fructose 6-phosphate (R02740, EC 5.3.1.9). Catalysed by glucose-6-phosphate isomerase: PQO03_04725.
- D-Fructose 6-phosphate <=> D-Fructose 1,6-bisphosphate. Diphosphate + D-Fructose 6-phosphate <=> Orthophosphate + D-Fructose 1,6-bisphosphate (R00764, EC 2.7.1.90). Catalysed by diphosphate-dependent phosphofructokinase: PQO03_04640, PQO03_07265.
- Pyruvate <=> Phosphoenolpyruvate. ATP + Pyruvate + Orthophosphate <=> AMP + Phosphoenolpyruvate + Diphosphate (R00206, EC 2.7.9.1). Catalysed by pyruvate, orthophosphate dikinase: ppdK (PQO03_06890).
- Acetate => Acetyl-CoA. ATP + Acetate + CoA <=> AMP + Diphosphate + Acetyl-CoA (R00235, EC 6.2.1.1). Catalysed by acetyl-CoA synthetase: acs (PQO03_02665).
- Ethanol <=> Acetaldehyde. Ethanol + NADP+ <=> Acetaldehyde + NADPH + H+ (R00746, EC 1.1.1.2). Catalysed by alcohol/geraniol dehydrogenase (NADP+): PQO03_18465.
- Ethanol <=> Acetaldehyde. Ethanol + NAD+ <=> Acetaldehyde + NADH + H+ (R00754, EC 1.1.1.1). Catalysed by S-(hydroxymethyl)glutathione dehydrogenase / alcohol dehydrogenase: PQO03_03125.
- D-Glucose 1-phosphate <=> alpha-D-Glucose 6-phosphate (R00959, EC 5.4.2.2). Catalysed by phosphoglucomutase: pgm (PQO03_19985).

Modules complete in this genome:
- Glycolysis, core module involving three-carbon compounds (M00002)
- Pyruvate oxidation, pyruvate => acetyl-CoA (M00307)
